Protein homeostasis > ubiquitin-proteasome system > ubiquitin-fold protein conjugation > Cullin-based ubiquitylation complexes > CUL3-BTB E3 ubiquitin ligase complexes
Cenchrus purpureus, MapMan bin assignment (PLAZA 5.0)

Identifier: 19.2.2.8.2
Parent bin: Protein homeostasis > ubiquitin-proteasome system > ubiquitin-fold protein conjugation > Cullin-based ubiquitylation complexes
Child terms with annotated genes: Protein homeostasis > ubiquitin-proteasome system > ubiquitin-fold protein conjugation > Cullin-based ubiquitylation complexes > CUL3-BTB E3 ubiquitin ligase complexes > scaffold component CUL3 (5); Protein homeostasis > ubiquitin-proteasome system > ubiquitin-fold protein conjugation > Cullin-based ubiquitylation complexes > CUL3-BTB E3 ubiquitin ligase complexes > BTB/POZ substrate adaptor activities (51)

Protein homeostasis > ubiquitin-proteasome system > ubiquitin-fold protein conjugation > Cullin-based ubiquitylation complexes > CUL3-BTB E3 ubiquitin ligase complexes > scaffold component CUL3 (5):
GWHGAORA060729, GWHGAORA025244, GWHGAORA012982, GWHGAORA012969, GWHGAORA035961

Protein homeostasis > ubiquitin-proteasome system > ubiquitin-fold protein conjugation > Cullin-based ubiquitylation complexes > CUL3-BTB E3 ubiquitin ligase complexes > BTB/POZ substrate adaptor activities (51):
- GWHGAORA043129
- GWHGAORA047654
- GWHGAORA054985
- GWHGAORA045891
- GWHGAORA045752
- GWHGAORA046779
- GWHGAORA010543
- GWHGAORA019961
- GWHGAORA036791
- GWHGAORA030000
- GWHGAORA059513
- GWHGAORA010495
- GWHGAORA023650
- GWHGAORA047227
- GWHGAORA062088
- GWHGAORA035437
- GWHGAORA020719
- GWHGAORA010817
- GWHGAORA053330
- GWHGAORA046382
- GWHGAORA036835
- GWHGAORA016114
- GWHGAORA049807
- GWHGAORA063594
- GWHGAORA045780
- GWHGAORA030627
- GWHGAORA026656
- GWHGAORA017077
- GWHGAORA029940
- GWHGAORA016112
- GWHGAORA048012
- GWHGAORA064134
- GWHGAORA013957
- GWHGAORA030648
- GWHGAORA024097
- GWHGAORA008117
- GWHGAORA009051
- GWHGAORA048035
- GWHGAORA034964
- GWHGAORA010519
- GWHGAORA010177
- GWHGAORA007763
- GWHGAORA059691
- GWHGAORA011828
- GWHGAORA030517
- GWHGAORA005689
- GWHGAORA018836
- GWHGAORA051764
- GWHGAORA014354
- GWHGAORA017093
- GWHGAORA049779
